Glycerophospholipid metabolism in Bacillus pumilus SAFR 032 (part 2 of 2)
Subsystem of AGORA2 Bacillus pumilus SAFR 032, a genome-scale metabolic model of Bacillus pumilus SAFR 032, version 2.01. It holds 181 reactions and 45 genes.

92. isotetradecanoyl-Phosphatidylglycerophosphate phosphohydrolase, EC 3.1.3.27
   H2O + Phosphatidylglycerophosphate (12-methyltridecanoyl, iso-C14) => Phosphatidylglycerol (12-methyltridecanoyl, iso-C14) + phosphate  (cytosol)
   Genes: BPUM_RS09625 or BPUM_RS14460

93. isopentadecanoyl-glycerol-3-phosphate O-acyltransferase, EC 2.3.1.15
   Glycerol 3-phosphate + H+ + fa3coa,Iso-C15:0 CoA Isopentadecanoyl-CoA => 1-isopentadecanoyl-sn-glycerol 3-phosphate (13-methyl-tetradecanoyl, iso-C15) + CoA  (cytosol)
   Genes: plsY or (plsY and plsX)

94. isopentadecanoyl-1-acylglycerol-3-phosphate O-acyltransferase, EC 2.3.1.51
   1-isopentadecanoyl-sn-glycerol 3-phosphate (13-methyl-tetradecanoyl, iso-C15) + fa3coa,Iso-C15:0 CoA Isopentadecanoyl-CoA => CoA + H+ + 1,2-diisopentadecanoyl-sn-glycerol 3-phosphate (13-methyl-tetradecanoyl, iso-C15)  (cytosol)
   Genes: BPUM_RS04675 or BPUM_RS04675

95. isopentadecanoyl-phosphatidate cytidylyltransferase, EC 2.7.7.41
   CTP + H+ + 1,2-diisopentadecanoyl-sn-glycerol 3-phosphate (13-methyl-tetradecanoyl, iso-C15) => CDP-1,2-diisopentadecanoylglycerol (13-methyl-tetradecanoyl, iso-C15) + Diphosphate  (cytosol)
   Genes: BPUM_RS07830 or BPUM_RS07830

96. isopentadecanoyl-CDPdiacylglycerolsn-glycerol-3-phosphate 3-phosphatidyltransferase, EC 2.7.8.5
   CDP-1,2-diisopentadecanoylglycerol (13-methyl-tetradecanoyl, iso-C15) + Glycerol 3-phosphate => CMP + H+ + Phosphatidylglycerophosphate (13-methyltetradecanoyl, iso-C15)  (cytosol)
   Genes: pgsA or pgsA

97. isopentadecanoyl-Phosphatidylglycerophosphate phosphohydrolase, EC 3.1.3.27
   H2O + Phosphatidylglycerophosphate (13-methyltetradecanoyl, iso-C15) => Phosphatidylglycerol (13-methyltetradecanoyl, iso-C15) + phosphate  (cytosol)
   Genes: BPUM_RS09625 or BPUM_RS14460

98. isohexadecanoyl-glycerol-3-phosphate O-acyltransferase, EC 2.3.1.15
   Glycerol 3-phosphate + H+ + fa6coa,Iso-C16:0 CoA Isohexadecanoyl-CoA => 1-isohexadecanoyl-sn-glycerol 3-phosphate (14-methyl-pentadecanoyl, iso-C16) + CoA  (cytosol)
   Genes: plsY or (plsX and plsY)

99. isohexadecanoyl-1-acylglycerol-3-phosphate O-acyltransferase, EC 2.3.1.51
   1-isohexadecanoyl-sn-glycerol 3-phosphate (14-methyl-pentadecanoyl, iso-C16) + fa6coa,Iso-C16:0 CoA Isohexadecanoyl-CoA => CoA + H+ + 1,2-diisohexadecanoyl-sn-glycerol 3-phosphate (14-methyl-pentadecanoyl, iso-C16)  (cytosol)
   Genes: BPUM_RS04675 or BPUM_RS04675

100. isohexadecanoyl-phosphatidate cytidylyltransferase, EC 2.7.7.41
   CTP + H+ + 1,2-diisohexadecanoyl-sn-glycerol 3-phosphate (14-methyl-pentadecanoyl, iso-C16) => CDP-1,2-diisohexadecanoylglycerol (14-methyl-pentadecanoyl, iso-C16) + Diphosphate  (cytosol)
   Genes: BPUM_RS07830 or BPUM_RS07830

101. isohexadecanoyl-CDPdiacylglycerolsn-glycerol-3-phosphate 3-phosphatidyltransferase, EC 2.7.8.5
   CDP-1,2-diisohexadecanoylglycerol (14-methyl-pentadecanoyl, iso-C16) + Glycerol 3-phosphate => CMP + H+ + Phosphatidylglycerophosphate (14-methylpentadecanoyl, iso-C16)  (cytosol)
   Genes: pgsA or pgsA

102. isohexadecanoyl-Phosphatidylglycerophosphate phosphohydrolase, EC 3.1.3.27
   H2O + Phosphatidylglycerophosphate (14-methylpentadecanoyl, iso-C16) => Phosphatidylglycerol (14-methylpentadecanoyl, iso-C16) + phosphate  (cytosol)
   Genes: BPUM_RS09625 or BPUM_RS14460

103. isoheptadecanoyl-glycerol-3-phosphate O-acyltransferase, EC 2.3.1.15
   Glycerol 3-phosphate + fa11coa, Iso-C17:0 CoA Isoheptadecanoyl-CoA => 1-isoheptadecanoyl-sn-glycerol 3-phosphate (15-methyl-hexadecanoyl, iso-C17) + CoA  (cytosol)
   Genes: plsY or (plsX and plsY)

104. isoheptadecanoyl-1-acylglycerol-3-phosphate O-acyltransferase, EC 2.3.1.51
   1-isoheptadecanoyl-sn-glycerol 3-phosphate (15-methyl-hexadecanoyl, iso-C17) + fa11coa, Iso-C17:0 CoA Isoheptadecanoyl-CoA => CoA + 1,2-diisoheptadecanoyl-sn-glycerol 3-phosphate (15-methyl-hexadecanoyl, iso-C17)  (cytosol)
   Genes: BPUM_RS04675 or BPUM_RS04675

105. isoheptadecanoyl-phosphatidate cytidylyltransferase, EC 2.7.7.41
   CTP + H+ + 1,2-diisoheptadecanoyl-sn-glycerol 3-phosphate (15-methyl-hexadecanoyl, iso-C17) => CDP-1,2-diisoheptadecanoylglycerol (15-methyl-hexadecanoyl, iso-C17) + Diphosphate  (cytosol)
   Genes: BPUM_RS07830 or BPUM_RS07830

106. isoheptadecanoyl-CDPdiacylglycerolsn-glycerol-3-phosphate 3-phosphatidyltransferase, EC 2.7.8.5
   CDP-1,2-diisoheptadecanoylglycerol (15-methyl-hexadecanoyl, iso-C17) + Glycerol 3-phosphate => CMP + H+ + Phosphatidylglycerophosphate (15-methyl-hexadecanoyl, iso-C17)  (cytosol)
   Genes: pgsA or pgsA

107. isoheptadecanoyl-Phosphatidylglycerophosphate phosphohydrolase, EC 3.1.3.27
   H2O + Phosphatidylglycerophosphate (15-methyl-hexadecanoyl, iso-C17) => Phosphatidylglycerol (15-methyl-hexadecanoyl, iso-C17) + phosphate  (cytosol)
   Genes: BPUM_RS14460 or BPUM_RS09625

108. isoheptadecanoyl-CDPdiacylglycerol-serine O-phosphatidyltransferase, EC 2.7.8.8
   CDP-1,2-diisoheptadecanoylglycerol (15-methyl-hexadecanoyl, iso-C17) + L-serine => CMP + H+ + Phosphatidylserine (15-methyl-hexadecanoyl, iso-C17)  (cytosol)

109. isoheptadecanoyl-phosphatidylserine decarboxylase, EC 4.1.1.65
   H+ + Phosphatidylserine (15-methyl-hexadecanoyl, iso-C17) => CO2 + Phosphatidylethanolamine (15-methyl-hexadecanoyl, iso-C17)  (cytosol)

110. isoheptadecanoyl-phosphatidic acid phosphatase, EC 3.1.3.4
   H2O + 1,2-diisoheptadecanoyl-sn-glycerol 3-phosphate (15-methyl-hexadecanoyl, iso-C17) => 1,2-Diisoheptadecanoyl-sn-glycerol + phosphate  (cytosol)

111. isoheptadecanoyl-Diacylglycerol kinase, EC 2.7.1.107
   1,2-Diisoheptadecanoyl-sn-glycerol + ATP => ADP + H+ + 1,2-diisoheptadecanoyl-sn-glycerol 3-phosphate (15-methyl-hexadecanoyl, iso-C17)  (cytosol)
   Genes: BPUM_RS02630 or BPUM_RS11315 or BPUM_RS11315 or BPUM_RS03390

112. glycerol-3-phosphate cytidylyltransferase, EC 2.7.7.39
   CTP + Glycerol 3-phosphate + H+ => CDPglycerol + Diphosphate  (cytosol)
   Genes: tagD or tagD

113. Glycerol-3-Phosphate Dehydrogenase (NAD), EC 1.1.1.94
   Glycerol 3-phosphate + NAD+ <=> Dihydroxyacetone phosphate + H+ + NADH  (cytosol)
   Genes: BPUM_RS10105 or BPUM_RS10105

114. Alkaline Phosphatase, EC 3.1.3.1
   Dihydroxyacetone phosphate + H2O => glycerone + phosphate  (cytosol)
   Genes: BPUM_RS04640 or pnpS or BPUM_RS04640 or BPUM_RS03345 or BPUM_RS03345

115. Acyl-CoA:glycerone-phosphate O-acyltransferase
   Acyl coenzyme A + Dihydroxyacetone phosphate <=> 1-acylglycerone 3-phosphate(2-) + CoA + H+  (cytosol)
   Genes: metA or metA

116. glycerol-3-phosphate dehydrogenase (NADP), EC 1.1.1.94
   Glycerol 3-phosphate + NADP+ => Dihydroxyacetone phosphate + H+ + NADPH  (cytosol)
   Genes: BPUM_RS10105 or BPUM_RS10105

117. glycerol-3-phosphate dehydrogenase (ubiquinone-8), EC 1.1.99.5
   Glycerol 3-phosphate + Ubiquinone-8 => Dihydroxyacetone phosphate + Ubiquinol-8  (cytosol)
   Genes: glpD

118. glycerol-3-phosphate dehydrogenase (menaquinone-8), EC 1.1.99.5
   Glycerol 3-phosphate + Menaquinone 8 => Dihydroxyacetone phosphate + Menaquinol 8  (cytosol)
   Genes: glpD

119. glycerol-3-phosphate dehydrogenase (demethylmenaquinone-8), EC 1.1.99.5
   2-Demethylmenaquinone 8 + Glycerol 3-phosphate => 2-Demethylmenaquinol 8 + Dihydroxyacetone phosphate  (cytosol)
   Genes: glpD

120. glycerol 3 phosphate dehydrogenase FAD irreversible
   FAD + Glycerol 3-phosphate => Dihydroxyacetone phosphate + FADH2  (cytosol)
   Genes: glpD or glpD

121. anteisopentadecanoyl-UDP-glucosyltransferase (monoglucosyl)
   1,2-Dianteisopentadecanoyl-sn-glycerol + UDPglucose <=> H+ + Monoglucosyl-1,2 dianteisopentadecanoylglycerol + UDP  (cytosol)
   Genes: BPUM_RS09675

122. anteisopentadecanoyl-UDP-glucosyltransferase (diglucosyl)
   Monoglucosyl-1,2 dianteisopentadecanoylglycerol + UDPglucose <=> Diglucosyl-1,2 dianteisopentadecanoylglycerol + H+ + UDP  (cytosol)
   Genes: BPUM_RS09675

123. apolipoprotein N acyl transferase, EC 2.3.1.-
   Acetyl-CoA + H2O + 2,3,4,5-Tetrahydrodipicolinate <=> N Acetyl L 2 amino 6 oxopimelate + CoA  (cytosol)
   Genes: dapD or dapD

124. CTP:D-fructose-6-phosphate 1-phosphotransferase
   CTP + D-Fructose 6-phosphate <=> CDP + D-Fructose 1,6-bisphosphate + H+  (cytosol)
   Genes: BPUM_RS00115 or BPUM_RS00110 or BPUM_RS00115

125. diacylglycerol kinase (n-C12:0), EC 2.7.1.107
   1,2-Diacyl-sn-glycerol (didodecanoyl, n-C12:0) + ATP => ADP + H+ + 1,2-didodecanoyl-sn-glycerol 3-phosphate  (cytosol)
   Genes: BPUM_RS03390 or BPUM_RS11315 or BPUM_RS11315 or BPUM_RS02630

126. diacylglycerol kinase (n-C14:0), EC 2.7.1.107
   1,2-Diacyl-sn-glycerol (ditetradecanoyl, n-C14:0) + ATP => ADP + H+ + 1,2-ditetradecanoyl-sn-glycerol 3-phosphate  (cytosol)
   Genes: BPUM_RS03390 or BPUM_RS11315 or BPUM_RS11315 or BPUM_RS02630

127. diacylglycerol kinase (n-C14:1), EC 2.7.1.107
   1,2-Diacyl-sn-glycerol (ditetradec-7-enoyl, n-C14:1) + ATP => ADP + H+ + 1,2-ditetradec-7-enoyl-sn-glycerol 3-phosphate  (cytosol)
   Genes: BPUM_RS02630 or BPUM_RS11315 or BPUM_RS11315 or BPUM_RS03390

128. diacylglycerol kinase (n-C16:0), EC 2.7.1.107
   1,2-Diacyl-sn-glycerol (dihexadecanoyl, n-C16:0) + ATP => ADP + H+ + 1,2-dihexadecanoyl-sn-glycerol 3-phosphate  (cytosol)
   Genes: BPUM_RS03390 or BPUM_RS11315 or BPUM_RS11315 or BPUM_RS02630

129. diacylglycerol kinase (n-C16:1), EC 2.7.1.107
   1,2-Diacyl-sn-glycerol (dihexadec-9-enoyl, n-C16:1) + ATP => ADP + H+ + 1,2-dihexadec-9-enoyl-sn-glycerol 3-phosphate  (cytosol)
   Genes: BPUM_RS02630 or BPUM_RS11315 or BPUM_RS11315 or BPUM_RS03390

130. diacylglycerol kinase (n-C18:0), EC 2.7.1.107
   1,2-Diacyl-sn-glycerol (dioctadecanoyl, n-C18:0) + ATP => ADP + H+ + 1,2-dioctadecanoyl-sn-glycerol 3-phosphate  (cytosol)
   Genes: BPUM_RS03390 or BPUM_RS02630 or BPUM_RS11315 or BPUM_RS11315

131. diacylglycerol kinase (n-C18:1), EC 2.7.1.107
   1,2-Diacyl-sn-glycerol (dioctadec-11-enoyl, n-C18:1) + ATP => ADP + H+ + 1,2-dioctadec-11-enoyl-sn-glycerol 3-phosphate  (cytosol)
   Genes: BPUM_RS03390 or BPUM_RS02630 or BPUM_RS11315 or BPUM_RS11315

132. Ethanolamine-Phosphate Cytidylyltransferase, EC 2.7.7.14
   (2-Aminoethyl)phosphonate + CTP + H+ => CMP-2-aminoethylphosphonate + Diphosphate  (cytosol)
   Genes: BPUM_RS11485

133. Glycerophosphodiester Phosphodiesterase (Glycerophosphocholine), EC 3.1.4.2, 3.1.4.46
   sn-Glycero-3-phosphocholine + H2O => Choline + Glycerol 3-phosphate + H+  (cytosol)
   Genes: (BPUM_RS01120 or BPUM_RS10765 or BPUM_RS04710 or BPUM_RS04710) or BPUM_RS01120

134. Choline dehydrogenase (NADP)
   Choline + NADP+ <=> betaine aldehyde + H+ + NADPH  (cytosol)
   Genes: BPUM_RS14855 or BPUM_RS05865 or BPUM_RS02515 or BPUM_RS11720 or BPUM_RS11720 or BPUM_RS13720 or BPUM_RS08645 or BPUM_RS14855 or BPUM_RS01225

135. Phosphatidylcholine:Sterol O-Acyltransferase, EC 2.3.1.43
   cholesterol + Phosphatidylcholine => lysophosphatidylcholine + cholesterol ester  (cytosol)
   Genes: BPUM_RS08090

136. Lysolecithin 2,3-acylmutase
   2-Acyl-Sn-Glycero-3-Phosphocholine <=> lysophosphatidylcholine  (cytosol)
   Genes: glmM or glmM

137. anteisopentadecanoyl-Diacylglycerol kinase, EC 2.7.1.107
   1,2-Dianteisopentadecanoyl-sn-glycerol + ATP => ADP + H+ + 1,2-dianteisopentadecanoyl-sn-glycerol 3-phosphate (12-methyl-tetradecanoyl, anteiso-C15)  (cytosol)
   Genes: BPUM_RS03390 or BPUM_RS02630 or BPUM_RS11315 or BPUM_RS11315

138. isohexadecanoyl-Diacylglycerol kinase, EC 2.7.1.107
   1,2-Diisohexadecanoyl-sn-glycerol + ATP => ADP + H+ + 1,2-diisohexadecanoyl-sn-glycerol 3-phosphate (14-methyl-pentadecanoyl, iso-C16)  (cytosol)
   Genes: BPUM_RS02630 or BPUM_RS11315 or BPUM_RS11315 or BPUM_RS03390

139. isopentadecanoyl-Diacylglycerol kinase, EC 2.7.1.107
   1,2-Diisopentadecanoyl-sn-glycerol + ATP => ADP + H+ + 1,2-diisopentadecanoyl-sn-glycerol 3-phosphate (13-methyl-tetradecanoyl, iso-C15)  (cytosol)
   Genes: BPUM_RS11315 or BPUM_RS11315 or BPUM_RS02630 or BPUM_RS03390

140. isotetradecanoyl-Diacylglycerol kinase, EC 2.7.1.107
   1,2-Diisotetradecanoyl-sn-glycerol + ATP => ADP + H+ + 1,2-diisotetradecanoyl-sn-glycerol 3-phosphate (12-methyl-tridecanoyl, iso-C14)  (cytosol)
   Genes: BPUM_RS03390 or BPUM_RS11315 or BPUM_RS11315 or BPUM_RS02630

141. Lysophospholipase L1 (2-acylglycerophosphoethanolamine, n-C12:0), EC 3.1.1.5
   1-Acyl-sn-glycero-3-phosphoethanolamine (n-C12:0) + H2O => laurate + sn-Glycero-3-phosphoethanolamine + H+  (cytosol)
   Genes: BPUM_RS13345 or WP_041816326.1

142. Glycerophosphodiester phosphodiesterase (Glycerophosphoethanolamine), EC 3.1.4.46
   sn-Glycero-3-phosphoethanolamine + H2O => Ethanolamine + Glycerol 3-phosphate + H+  (cytosol)
   Genes: (BPUM_RS10765 or BPUM_RS01120 or BPUM_RS04710 or BPUM_RS04710) or BPUM_RS01120

143. Lysophospholipase L1 (2-acylglycerophosphoethanolamine, n-C14:0), EC 3.1.1.5
   1-Acyl-sn-glycero-3-phosphoethanolamine (n-C14:0) + H2O => sn-Glycero-3-phosphoethanolamine + H+ + tetradecanoate (n-C14:0)  (cytosol)
   Genes: BPUM_RS13345 or WP_041816326.1

144. Lysophospholipase L1 (2-acylglycerophosphoethanolamine, n-C14:1), EC 3.1.1.5
   1-Acyl-sn-glycero-3-phosphoethanolamine (n-C14:1) + H2O => sn-Glycero-3-phosphoethanolamine + H+ + tetradecenoate (n-C14:1)  (cytosol)
   Genes: WP_041816326.1 or BPUM_RS13345

145. Lysophospholipase L1 (2-acylglycerophosphoethanolamine, n-C16:0), EC 3.1.1.5
   1-Acyl-sn-glycero-3-phosphoethanolamine (n-C16:0) + H2O => sn-Glycero-3-phosphoethanolamine + H+ + Hexadecanoate (n-C16:0)  (cytosol)
   Genes: BPUM_RS13345 or WP_041816326.1

146. Lysophospholipase L1 (2-acylglycerophosphoethanolamine, n-C16:1), EC 3.1.1.5
   1-Acyl-sn-glycero-3-phosphoethanolamine (n-C16:1) + H2O => sn-Glycero-3-phosphoethanolamine + H+ + Hexadecenoate (n-C16:1)  (cytosol)
   Genes: BPUM_RS13345 or WP_041816326.1

147. Lysophospholipase L1 (2-acylglycerophosphoethanolamine, n-C18:0), EC 3.1.1.5
   1-Acyl-sn-glycero-3-phosphoethanolamine (n-C18:0) + H2O => sn-Glycero-3-phosphoethanolamine + H+ + octadecanoate (n-C18:0)  (cytosol)
   Genes: WP_041816326.1 or BPUM_RS13345

148. Lysophospholipase L1 (2-acylglycerophosphoethanolamine, n-C18:1), EC 3.1.1.5
   1-Acyl-sn-glycero-3-phosphoethanolamine (n-C18:1) + H2O => sn-Glycero-3-phosphoethanolamine + H+ + octadecenoate (n-C18:1)  (cytosol)
   Genes: BPUM_RS13345 or WP_041816326.1

149. Lysophospholipase L1 (2-acylglycerophosphoglycerol, n-C12:0), EC 3.1.1.5
   1-Acyl-sn-glycero-3-phosphoglycerol (n-C12:0) + H2O => laurate + Glycerophosphoglycerol + H+  (cytosol)
   Genes: WP_041816326.1 or BPUM_RS13345

150. Glycerophosphodiester phosphodiesterase (Glycerophosphoglycerol), EC 3.1.4.46
   Glycerophosphoglycerol + H2O => Glycerol 3-phosphate + Glycerol + H+  (cytosol)
   Genes: (BPUM_RS10765 or BPUM_RS01120 or BPUM_RS04710 or BPUM_RS04710) or BPUM_RS01120

151. Lysophospholipase L1 (2-acylglycerophosphoglycerol, n-C14:0), EC 3.1.1.5
   1-Acyl-sn-glycero-3-phosphoglycerol (n-C14:0) + H2O => Glycerophosphoglycerol + H+ + tetradecanoate (n-C14:0)  (cytosol)
   Genes: BPUM_RS13345 or WP_041816326.1

152. Lysophospholipase L1 (2-acylglycerophosphoglycerol, n-C14:1), EC 3.1.1.5
   1-Acyl-sn-glycero-3-phosphoglycerol (n-C14:1) + H2O => Glycerophosphoglycerol + H+ + tetradecenoate (n-C14:1)  (cytosol)
   Genes: WP_041816326.1 or BPUM_RS13345

153. Lysophospholipase L1 (2-acylglycerophosphoglycerol, n-C16:0), EC 3.1.1.5
   1-Acyl-sn-glycero-3-phosphoglycerol (n-C16:0) + H2O => Glycerophosphoglycerol + H+ + Hexadecanoate (n-C16:0)  (cytosol)
   Genes: BPUM_RS13345 or WP_041816326.1

154. Lysophospholipase L1 (2-acylglycerophosphoglycerol, n-C16:1), EC 3.1.1.5
   1-Acyl-sn-glycero-3-phosphoglycerol (n-C16:1) + H2O => Glycerophosphoglycerol + H+ + Hexadecenoate (n-C16:1)  (cytosol)
   Genes: WP_041816326.1 or BPUM_RS13345

155. Lysophospholipase L1 (2-acylglycerophosphoglycerol, n-C18:0), EC 3.1.1.5
   1-Acyl-sn-glycero-3-phosphoglycerol (n-C18:0) + H2O => Glycerophosphoglycerol + H+ + octadecanoate (n-C18:0)  (cytosol)
   Genes: WP_041816326.1 or BPUM_RS13345

156. Lysophospholipase L1 (2-acylglycerophosphoglycerol, n-C18:1), EC 3.1.1.5
   1-Acyl-sn-glycero-3-phosphoglycerol (n-C18:1) + H2O => Glycerophosphoglycerol + H+ + octadecenoate (n-C18:1)  (cytosol)
   Genes: BPUM_RS13345 or WP_041816326.1

157. Lysophospholipase L2 (2-acylglycerophosphotidate, n-C12:0), EC 3.1.1.5
   2-dodecanoyl-sn-glycerol 3-phosphate + H2O => laurate + Glycerol 3-phosphate + 2 H+  (cytosol)
   Genes: BPUM_RS13345 or WP_041816326.1

158. Lysophospholipase L2 (2-acylglycerophosphotidate, n-C14:0), EC 3.1.1.5
   2-tetradecanoyl-sn-glycerol 3-phosphate + H2O => Glycerol 3-phosphate + 2 H+ + tetradecanoate (n-C14:0)  (cytosol)
   Genes: WP_041816326.1 or BPUM_RS13345

159. Lysophospholipase L2 (2-acylglycerophosphotidate, n-C14:1), EC 3.1.1.5
   2-tetradec-7-enoyl-sn-glycerol 3-phosphate + H2O => Glycerol 3-phosphate + 2 H+ + tetradecenoate (n-C14:1)  (cytosol)
   Genes: WP_041816326.1 or BPUM_RS13345

160. Lysophospholipase L2 (2-acylglycerophosphotidate, n-C16:0), EC 3.1.1.5
   2-hexadecanoyl-sn-glycerol 3-phosphate + H2O => Glycerol 3-phosphate + 2 H+ + Hexadecanoate (n-C16:0)  (cytosol)
   Genes: WP_041816326.1 or BPUM_RS13345

161. Lysophospholipase L2 (2-acylglycerophosphotidate, n-C16:1), EC 3.1.1.5
   2-hexadec-9-enoyl-sn-glycerol 3-phosphate + H2O => Glycerol 3-phosphate + 2 H+ + Hexadecenoate (n-C16:1)  (cytosol)
   Genes: WP_041816326.1 or BPUM_RS13345

162. Lysophospholipase L2 (2-acylglycerophosphotidate, n-C18:0), EC 3.1.1.5
   2-octadecanoyl-sn-glycerol 3-phosphate + H2O => Glycerol 3-phosphate + 2 H+ + octadecanoate (n-C18:0)  (cytosol)
   Genes: BPUM_RS13345 or WP_041816326.1

163. Lysophospholipase L2 (2-acylglycerophosphotidate, n-C18:1), EC 3.1.1.5
   2-octadec-11-enoyl-sn-glycerol 3-phosphate + H2O => Glycerol 3-phosphate + 2 H+ + octadecenoate (n-C18:1)  (cytosol)
   Genes: BPUM_RS13345 or WP_041816326.1

164. Lysophospholipase L2 (2-acylglycerophosphoethanolamine, n-C12:0), EC 3.1.1.5
   2-Acyl-sn-glycero-3-phosphoethanolamine (n-C12:0) + H2O => laurate + sn-Glycero-3-phosphoethanolamine + H+  (cytosol)
   Genes: BPUM_RS13345 or WP_041816326.1

165. Lysophospholipase L2 (2-acylglycerophosphoethanolamine, n-C14:0), EC 3.1.1.5
   2-Acyl-sn-glycero-3-phosphoethanolamine (n-C14:0) + H2O => sn-Glycero-3-phosphoethanolamine + H+ + tetradecanoate (n-C14:0)  (cytosol)
   Genes: BPUM_RS13345 or WP_041816326.1

166. Lysophospholipase L2 (2-acylglycerophosphoethanolamine, n-C14:1), EC 3.1.1.5
   2-Acyl-sn-glycero-3-phosphoethanolamine (n-C14:1) + H2O => sn-Glycero-3-phosphoethanolamine + H+ + tetradecenoate (n-C14:1)  (cytosol)
   Genes: WP_041816326.1 or BPUM_RS13345

167. Lysophospholipase L2 (2-acylglycerophosphoethanolamine, n-C16:0), EC 3.1.1.5
   2-Acyl-sn-glycero-3-phosphoethanolamine (n-C16:0) + H2O => sn-Glycero-3-phosphoethanolamine + H+ + Hexadecanoate (n-C16:0)  (cytosol)
   Genes: WP_041816326.1 or BPUM_RS13345

168. Lysophospholipase L2 (2-acylglycerophosphoethanolamine, n-C16:1), EC 3.1.1.5
   2-Acyl-sn-glycero-3-phosphoethanolamine (n-C16:1) + H2O => sn-Glycero-3-phosphoethanolamine + H+ + Hexadecenoate (n-C16:1)  (cytosol)
   Genes: WP_041816326.1 or BPUM_RS13345

169. Lysophospholipase L2 (2-acylglycerophosphoethanolamine, n-C18:0), EC 3.1.1.5
   2-Acyl-sn-glycero-3-phosphoethanolamine (n-C18:0) + H2O => sn-Glycero-3-phosphoethanolamine + H+ + octadecanoate (n-C18:0)  (cytosol)
   Genes: WP_041816326.1 or BPUM_RS13345

170. Lysophospholipase L2 (2-acylglycerophosphoethanolamine, n-C18:1), EC 3.1.1.5
   2-Acyl-sn-glycero-3-phosphoethanolamine (n-C18:1) + H2O => sn-Glycero-3-phosphoethanolamine + H+ + octadecenoate (n-C18:1)  (cytosol)
   Genes: BPUM_RS13345 or WP_041816326.1

171. Lysophospholipase L2 (2-acylglycerophosphoglycerol, n-C12:0), EC 3.1.1.5
   2-Acyl-sn-glycero-3-phosphoglycerol (n-C12:0) + H2O => laurate + Glycerophosphoglycerol + H+  (cytosol)
   Genes: BPUM_RS13345 or WP_041816326.1

172. Lysophospholipase L2 (2-acylglycerophosphoglycerol, n-C14:0), EC 3.1.1.5
   2-Acyl-sn-glycero-3-phosphoglycerol (n-C14:0) + H2O => Glycerophosphoglycerol + H+ + tetradecanoate (n-C14:0)  (cytosol)
   Genes: WP_041816326.1 or BPUM_RS13345

173. Lysophospholipase L2 (2-acylglycerophosphoglycerol, n-C14:1), EC 3.1.1.5
   2-Acyl-sn-glycero-3-phosphoglycerol (n-C14:1) + H2O => Glycerophosphoglycerol + H+ + tetradecenoate (n-C14:1)  (cytosol)
   Genes: BPUM_RS13345 or WP_041816326.1

174. Lysophospholipase L2 (2-acylglycerophosphoglycerol, n-C16:0), EC 3.1.1.5
   2-Acyl-sn-glycero-3-phosphoglycerol (n-C16:0) + H2O => Glycerophosphoglycerol + H+ + Hexadecanoate (n-C16:0)  (cytosol)
   Genes: WP_041816326.1 or BPUM_RS13345

175. Lysophospholipase L2 (2-acylglycerophosphoglycerol, n-C16:1), EC 3.1.1.5
   2-Acyl-sn-glycero-3-phosphoglycerol (n-C16:1) + H2O => Glycerophosphoglycerol + H+ + Hexadecenoate (n-C16:1)  (cytosol)
   Genes: BPUM_RS13345 or WP_041816326.1

176. Lysophospholipase L2 (2-acylglycerophosphoglycerol, n-C18:0), EC 3.1.1.5
   2-Acyl-sn-glycero-3-phosphoglycerol (n-C18:0) + H2O => Glycerophosphoglycerol + H+ + octadecanoate (n-C18:0)  (cytosol)
   Genes: BPUM_RS13345 or WP_041816326.1

177. Lysophospholipase L2 (2-acylglycerophosphoglycerol, n-C18:1), EC 3.1.1.5
   2-Acyl-sn-glycero-3-phosphoglycerol (n-C18:1) + H2O => Glycerophosphoglycerol + H+ + octadecenoate (n-C18:1)  (cytosol)
   Genes: WP_041816326.1 or BPUM_RS13345

178. CTP:N-methylethanolamine-phosphate cytidylyltransferase
   N-methylethanolaminium phosphate(1-) + CTP + H+ <=> CDP-N-methylethanolamine + Diphosphate  (cytosol)
   Genes: ispD or ispD

179. Phosphoethanolamine Cytidyltransferase, EC 2.7.7.14
   CTP + O-phosphonatoethanaminium(1-) + H+ => CDP-ethanolamine(1-) + Diphosphate  (cytosol)
   Genes: BPUM_RS11485

180. Alkyl Acylglycerol Phosphoethanolamine Transferase
   1-alkyl 2-acylglycerol + CDP-ethanolamine(1-) + H+ => 1-alkyl 2-acylglycerol 3-phosphoethanolamine + CMP + H2O  (cytosol)
   Genes: mraY or mraY

181. CDP-ethanolamine:N-acylsphingosine ethanolaminephosphotransferase
   CDP-ethanolamine(1-) + N-acylsphingosine => CMP + H+ + Ceramide phosphoethanolamine  (cytosol)
   Genes: BPUM_RS16020